A KEGG organism pathway
Organism: Agrococcus sp. SGAir0287 (Prokaryotes > Bacteria > Actinomycetota > Agrococcus)
Projected from a reference pathway through KEGG orthologs, so not all of it need apply to this organism.

[Reactions]
- Geranylgeranyl diphosphate => Prephytoene diphosphate. 2 Geranylgeranyl diphosphate <=> Diphosphate + Prephytoene diphosphate (R02065, EC 2.5.1.32). Catalysed by 15-cis-phytoene synthase: C1N71_14175.
- Prephytoene diphosphate => 15-cis-Phytoene. Prephytoene diphosphate <=> Diphosphate + 15-cis-Phytoene (R04218, EC 2.5.1.32). Catalysed by 15-cis-phytoene synthase: C1N71_14175.
- Prephytoene diphosphate => 15-cis-Phytoene. Prephytoene diphosphate <=> all-trans-Phytoene + Diphosphate (R07270, EC 2.5.1.32). Catalysed by 15-cis-phytoene synthase: C1N71_14175.

Name of this pathway: Carotenoid biosynthesis - Agrococcus sp. SGAir0287
KEGG pathway agg00906
Class: Metabolism > Metabolism of terpenoids and polyketides
